A KEGG organism pathway
Organism: Columba livia (rock pigeon) (Eukaryotes > Animals > Birds > other Neoaves)
Derived from the reference map by orthology, which does not show that the pathway is active here.

Interactions and regulation (reference wiring, genes placed by orthology):
- Key: -> activation, -| inhibition, => induced expression, =| repressed expression, --- binding, -+- dissociation, ..> indirect effect, -/- lost interaction, ... state change.
- INS -> INSR
- INSR -> IRS1/IRS2/102090441 [IRS2] (phosphorylation)
- IRS1/IRS2/102090441 [IRS2] -> PIK3CB group (PIK3CB, PIK3CA, PIK3CD, PIK3R3, PIK3R2, PIK3R1)
- PIK3CB group -> PRKCZ; PDPK1 via Phosphatidylinositol-3,4,5-trisphosphate
- PDPK1 -> AKT1/AKT3 (phosphorylation)
- PDPK1 -> PRKCZ (phosphorylation)
- AKT1/AKT3 -> PDE3B (phosphorylation)
- AKT1/AKT3 -| GSK3B (phosphorylation)
- AKT1/AKT3 ..> PPP1CB group (PPP1CB, PPP1CC, PPP1CA, PPP1R3C, PPP1R3A, PPP1R3D, PPP1R3B, 102087059 [PPP1R3])
- GSK3B -| GYS2 (phosphorylation)
- GYS2 -> Starch
- PPP1CB group -| PHKG1 group (PHKG1, CALM2, CALML4, CALM1, PHKA2, PHKB, PHKA1, 102096677 [CALM]) (dephosphorylation)
- PPP1CB group -> GYS2 (dephosphorylation)
- PHKG1 group -> PYGL/102096032 [PYG] (phosphorylation)
- PYGL/102096032 [PYG] -| Starch
- PDE3B -| 3',5'-Cyclic AMP
- 3',5'-Cyclic AMP -> PRKACB group (PRKACB, PRKAR2A, PRKAR1B, PRKAR2B, PRKAR1A)

Genes:
- INS (102092033): insulin isoform X1 [K04526]
- INSR (102085804): insulin receptor [K04527; EC 2.7.10.1]
- IRS1 (102083619): LOW QUALITY PROTEIN: insulin receptor substrate 1 [K16172]
- IRS2 (102089452): LOW QUALITY PROTEIN: insulin receptor substrate 2 [K07187]
- 102090441: insulin receptor substrate 2-B-like [K07187]
- PIK3R3 (102084272): phosphatidylinositol 3-kinase regulatory subunit gamma isoform X4 [K02649]
- PIK3R2 (102084904): phosphatidylinositol 3-kinase regulatory subunit beta [K02649]
- PIK3R1 (102092838): phosphatidylinositol 3-kinase regulatory subunit alpha isoform X1 [K02649]
- PIK3CB (102083735): phosphatidylinositol 4,5-bisphosphate 3-kinase catalytic subunit beta isoform [K00922; EC 2.7.1.153]
- PIK3CA (102084293): phosphatidylinositol 4,5-bisphosphate 3-kinase catalytic subunit alpha isoform [K00922; EC 2.7.1.153]
- PIK3CD (102095297): phosphatidylinositol 4,5-bisphosphate 3-kinase catalytic subunit delta isoform [K00922; EC 2.7.1.153]
- PDPK1 (102092469): 3-phosphoinositide-dependent protein kinase 1 isoform X1 [K06276; EC 2.7.11.1]
- AKT1 (102095269): RAC-alpha serine/threonine-protein kinase [K04456; EC 2.7.11.1]
- AKT3 (102098970): RAC-gamma serine/threonine-protein kinase isoform X1 [K04456; EC 2.7.11.1]
- GSK3B (102090893): glycogen synthase kinase-3 beta isoform X3 [K03083; EC 2.7.11.26]
- GYS2 (102095088): glycogen [starch] synthase, liver isoform X1 [K00693; EC 2.4.1.11]
- PPP1CB (102083732): serine/threonine-protein phosphatase PP1-beta catalytic subunit [K06269; EC 3.1.3.16]
- PPP1CC (102086082): serine/threonine-protein phosphatase PP1-gamma catalytic subunit [K06269; EC 3.1.3.16]
- PPP1CA (102096027): serine/threonine-protein phosphatase PP1-alpha catalytic subunit [K06269; EC 3.1.3.16]
- PPP1R3C (102086290): protein phosphatase 1 regulatory subunit 3C [K07189]
- 102087059: protein phosphatase 1 regulatory subunit 3C-B-like [K07189]
- PPP1R3A (102091741): protein phosphatase 1 regulatory subunit 3A isoform X1 [K07189]
- PPP1R3D (102094286): protein phosphatase 1 regulatory subunit 3D [K07189]
- PPP1R3B (102097455): protein phosphatase 1 regulatory subunit 3B [K07189]
- PHKG1 (102085380): phosphorylase b kinase gamma catalytic chain, skeletal muscle/heart isoform [K00871; EC 2.7.11.19]
- PHKA2 (102087185): phosphorylase b kinase regulatory subunit alpha, liver isoform isoform X1 [K07190]
- PHKB (102089552): phosphorylase b kinase regulatory subunit beta [K07190]
- PHKA1 (102091398): phosphorylase b kinase regulatory subunit alpha, skeletal muscle isoform [K07190]
- CALM2 (102083913): calmodulin [K02183]
- CALML4 (102094380): calmodulin-like protein 4 isoform X1 [K02183]
- 102096677: calmodulin, striated muscle [K02183]
- CALM1 (102096800): calmodulin [K02183]
- PYGL (102088373): glycogen phosphorylase, liver form isoform X2 [K00688; EC 2.4.1.1]
- 102096032: glycogen phosphorylase, brain form [K00688; EC 2.4.1.1]
- PDE3B (102098034): LOW QUALITY PROTEIN: cGMP-inhibited 3',5'-cyclic phosphodiesterase [K13296; EC 3.1.4.17]
- PRKACB (102094181): cAMP-dependent protein kinase catalytic subunit beta isoform X4 [K04345; EC 2.7.11.11]
- PRKAR2A (102083740): cAMP-dependent protein kinase type II-alpha regulatory subunit [K04739]
- PRKAR1B (102092723): cAMP-dependent protein kinase type I-beta regulatory subunit [K04739]
- PRKAR2B (102094940): cAMP-dependent protein kinase type II-beta regulatory subunit [K04739]
- PRKAR1A (102099045): cAMP-dependent protein kinase type I-alpha regulatory subunit [K04739]
- PRKCZ (102088471): protein kinase [K18952; EC 2.7.11.13]

This pathway is Insulin signaling pathway - Columba livia (rock pigeon).
KEGG pathway clv04910
Class: Organismal Systems > Endocrine system
